Organism: Volvox carteri
Source: VcarteriCyc enzyme list, placed on PMN pathways by enzyme name (computationally predicted pathway/genome database)

Reaction steps:
1. formate + CTP + H+ => dCTP + CO2 + H2O (EC 1.1.98.6)
   no enzyme is linked to this step in the database
2. H+ + H2O + dCTP => ammonium + dUTP (EC 3.5.4.13)
   no enzyme is linked to this step in the database
3. formate + UTP + H+ => dUTP + CO2 + H2O (EC 1.1.98.6)
   no enzyme is linked to this step in the database
4. dUTP + H2O => H+ + dUMP + diphosphate (EC 3.6.1.23, 3.6.1.9)
   enzyme: dUTP diphosphatase, encoded by Vocar.0007s0164
   follows step 2
5. a 5,10-methylenetetrahydrofolate + dUMP => dTMP + a 7,8-dihydrofolate (EC 2.1.1.45)
   enzyme: thymidylate synthase, encoded by Vocar.0050s0064, Vocar.0005s0400
6. ATP + dTMP => ADP + dTDP (EC 2.7.4.12, 2.7.4.13, 2.7.4.9)
   enzyme: dTMP kinase, encoded by Vocar.0035s0133, Vocar.0035s0134
7. ATP + dTDP => ADP + dTTP (EC 2.7.4.6)
   no enzyme is linked to this step in the database

Genes (5): Vocar.0007s0164, Vocar.0050s0064, Vocar.0005s0400, Vocar.0035s0133, Vocar.0035s0134

Pathway name: pyrimidine deoxyribonucleotides de novo biosynthesis II

Identifier: PWY-7187
Pathway class: Pyrimidine Deoxyribonucleotide De Novo Biosynthesis
Part of: superpathway of pyrimidine deoxyribonucleotides de novo biosynthesis (E. coli)
Linked pathways: dCTP -> pyrimidine deoxyribonucleotides de novo biosynthesis I
Evidence in the reference record: experimental
